Coenzyme A biosynthesis in Methanococcoides methylutens

Class: Cofactor biosynthesis. Proteins placed by automatic annotation (unreviewed entries).

Sub-pathway: CoA from (R)-pantothenate
Step 3 of 5: phosphopantothenoylcysteine decarboxylase (EC 4.1.1.36); phosphopantothenate--cysteine ligase (CTP) (EC 6.3.2.5). Genes: coaBC (LI82_09320, A0A099SYG2)
  N-[(R)-4-phosphopantothenoyl]-L-cysteine + H(+) = (R)-4'-phosphopantetheine + CO2 [RHEA:16793]
  (R)-4'-phosphopantothenate + L-cysteine + CTP = N-[(R)-4-phosphopantothenoyl]-L-cysteine + CMP + diphosphate + H(+) [RHEA:19397]
Step 4 of 5: pantetheine-phosphate adenylyltransferase (EC 2.7.7.3). Genes: coaD (LI82_03795, A0A099T4P4)
  (R)-4'-phosphopantetheine + ATP + H(+) = 3'-dephospho-CoA + diphosphate [RHEA:19801]

Not placed at a step:
Member: aspartate 1-decarboxylase (EC 4.1.1.11); tyrosine decarboxylase (EC 4.1.1.25). Genes: mfnA (LI82_12445, A0A099T2P7)
  L-aspartate + H(+) = beta-alanine + CO2 [RHEA:19497]
  L-tyrosine + H(+) = tyramine + CO2 [RHEA:14345]
Member: 4-phosphopantoate--beta-alanine ligase (EC 6.3.2.36). Genes: LI82_09305 (A0A099SZ12)
  (R)-4-phosphopantoate + beta-alanine + ATP = (R)-4'-phosphopantothenate + AMP + diphosphate + H(+) [RHEA:27930]
Member: pantoate kinase (EC 2.7.1.169). Genes: LI82_09315 (A0A099T143)
  (R)-pantoate + ATP = (R)-4-phosphopantoate + ADP + H(+) [RHEA:28246]
Member: GTP-dependent dephospho-CoA kinase (EC 2.7.1.237). Genes: LI82_04915 (A0A099T574)
  3'-dephospho-CoA + GTP = GDP + CoA + H(+) [RHEA:61156]
